Lipoprotein biosynthesis (N-acyl transfer) in Micromonospora sagamiensis

Class: Protein modification. Proteins placed by automatic annotation (unreviewed entries).

Member: apolipoprotein N-acyltransferase (EC 2.3.1.269). Genes: lnt (JD81_02742, A0A562WI65)
  N-terminal S-1,2-diacyl-sn-glyceryl-L-cysteinyl-[lipoprotein] + a glycerophospholipid = N-acyl-S-1,2-diacyl-sn-glyceryl-L-cysteinyl-[lipoprotein] + a 2-acyl-sn-glycero-3-phospholipid + H(+) [RHEA:48228]
